Carbohydrate-active enzymes of one genome, by CAZy family (locus or protein name [GenBank protein]).
Glycoside Hydrolases (GH) in 38 proteins; GlycosylTransferases (GT) in 49 proteins; Polysaccharide Lyases (PL) in 2 proteins; Carbohydrate Esterases (CE) in 4 proteins; Auxiliary Activitys (AA) in 1 proteins; Carbohydrate-Binding Modules (CBM) in 8 proteins

GH1
  EAIL5_0490 (BglH) [CBX79310.1]
  EAIL5_0489 (BglA) [CBX79309.1]
GH2
  EAIL5_0941 (Lacz3) [CBX79761.1]
GH3
  EAIL5_1530 (NagZ) [CBX80350.1]
  EAIL5_1271 (Bglx3) [CBX80091.1]
GH8
  EAIL5_3686 (CelA) [CBX82506.1]
GH13
  EAIL5_2198 (AmyA) [CBX81018.1]
  EAIL5_3530 (YcjM) [CBX82350.1]
  EAIL5_1910 (MalL) [CBX80730.1]
GH15
  EAIL5_1262 [CBX80082.1]
GH19
  EAIL5_0562 [CBX79382.1]
  EAIL5_0564 [CBX79384.1]
  EAIL5_0566 (fragment) [CBX79386.1]
GH20
  EAIL5_0358 (NahA) [CBX79178.1]
GH23
  EAIL5_1591 (MltE) [CBX80411.1]
  EAIL5_2669 [CBX81489.1]
  EAIL5_3030 (SlT) [CBX81850.1]
  EAIL5_0612 (MltC) [CBX79432.1]
GH23+CBM50+CBM50
  EAIL5_0870 (MltD) [CBX79690.1]
GH28
  EAIL5_2230 (PglA) [CBX81050.1]
GH32
  EAIL5_1665 (ScrB) [CBX80485.1]
GH37
  EAIL5_1595 (TreA) [CBX80415.1]
  EAIL5_3330 (TreF) [CBX82150.1]
GH43
  EAIL5_2912 (Abf2) [CBX81732.1]
  EAIL5_2915 (fragment) [CBX81735.1]
  EAIL5_3812 (Abf2) (fragment) [CBX82632.1]
GH68
  EAIL5_3780 (LscC) [CBX82600.1]
GH73
  EAIL5_2721 (FlgJ) [CBX81541.1]
  EAIL5_1502 (FlgJ) [CBX80322.1]
GH77
  EAIL5_3534 (MalQ) [CBX82354.1]
GH102
  EAIL5_0742 (MltA) [CBX79562.1]
GH103
  EAIL5_0836 (MltB) [CBX79656.1]
GH186
  EAIL5_1468 (MdoG) [CBX80288.1]
  EAIL5_2422 (YdcG) [CBX81242.1]
GHnc
  EAIL5_0801 (Hpa2) [CBX79621.1]
  EAIL5_1521 (YceG) [CBX80341.1]
GT2
  EAIL5_0075 (KdtX) [CBX78895.1]
  EAIL5_3390 (GtrB) [CBX82210.1]
  EAIL5_0977 (GtrB) [CBX79797.1]
  EAIL5_1469 (MdoH) [CBX80289.1]
  EAIL5_2305 (AmsE) [CBX81125.1]
  EAIL5_3689 (BcsA) [CBX82509.1]
  EAIL5_2308 (AmsB) [CBX81128.1]
  EAIL5_2288 [CBX81108.1]
  EAIL5_2168 (YibD) [CBX80988.1]
GT4
  EAIL5_0079 (WaaG) [CBX78899.1]
  EAIL5_2306 (AmsD) [CBX81126.1]
  EAIL5_0078 (Walw1) [CBX78898.1]
  EAIL5_2286 (fragment) [CBX81106.1]
  EAIL5_2287 (fragment) [CBX81107.1]
  EAIL5_2301 (fragment) [CBX81121.1]
GT5
  EAIL5_3547 (GlgA) [CBX82367.1]
GT8
  EAIL5_2229 [CBX81049.1]
  EAIL5_2290 (fragment) [CBX81110.1]
  EAIL5_2291 (fragment) [CBX81111.1]
GT9
  EAIL5_0077 (Waaq1) [CBX78897.1]
  EAIL5_0086 (WaaF) [CBX78906.1]
  EAIL5_0080 (Waaq3) [CBX78900.1]
  EAIL5_0082 [CBX78902.1]
  EAIL5_0085 (WaaC) [CBX78905.1]
GT19
  EAIL5_2808 (LpxB) [CBX81628.1]
GT20
  EAIL5_2417 (OtsA) [CBX81237.1]
  EAIL5_2159 (OtsA) [CBX80979.1]
GT26
  EAIL5_0178 (fragment) [CBX78998.1]
  EAIL5_0179 (fragment) [CBX78999.1]
GT28
  EAIL5_2956 (MurG) [CBX81776.1]
GT30
  EAIL5_0076 (KdtA) [CBX78896.1]
GT35
  EAIL5_3535 (MalP) [CBX82355.1]
  EAIL5_3546 (GlgP) [CBX82366.1]
GT41
  EAIL5_2742 [CBX81562.1]
GT51
  EAIL5_2845 (MrcB) [CBX81665.1]
  EAIL5_0306 (MtgA) [CBX79126.1]
  EAIL5_3517 (MrcA) [CBX82337.1]
GT56
  EAIL5_0176 (WecF) [CBX78996.1]
GT73
  EAIL5_0084 (RfaZ) [CBX78904.1]
GT81
  EAIL5_1537 (WcaA) [CBX80357.1]
GT83
  EAIL5_1116 (YfbI) [CBX79936.1]
GT107+GT107
  EAIL5_2708 (KpsC) [CBX81528.1]
GT111
  EAIL5_2292 (Epsf3) (fragment) [CBX81112.1]
GT119
  EAIL5_1148 (RodA) [CBX79968.1]
  EAIL5_2957 (FtsW) [CBX81777.1]
GT120
  EAIL5_0177 (WzY) [CBX78997.1]
GT121
  EAIL5_0083 (WaaL) [CBX78903.1]
GT122
  EAIL5_2307 (AmsC) [CBX81127.1]
GTnc
  EAIL5_1274 [CBX80094.1]
PL1
  EAIL5_0684 (Eop2) [CBX79504.1]
PL3
  EAIL5_0554 (HrpW) [CBX79374.1]
CE1
  EAIL5_3328 (fragment) [CBX82148.1]
CE4
  EAIL5_0878 [CBX79698.1]
CE9
  EAIL5_1173 (NagA) [CBX79993.1]
CE11
  EAIL5_2950 (LpxC) [CBX81770.1]
AA10+CBM73
  EAIL5_2945 (ChB) [CBX81765.1]
CBM5
  EAIL5_2356 [CBX81176.1]
CBM48+GH13
  EAIL5_3549 (GlgX) [CBX82369.1]
  EAIL5_3550 (GlgB) [CBX82370.1]
CBM50
  EAIL5_0984 (YgaU) [CBX79804.1]
  EAIL5_0791 (NlpD) [CBX79611.1]
CBM50+CBM50
  EAIL5_3235 (AmiB) [CBX82055.1]

The entry described above is Erwinia amylovora ATCC BAA-2158.